Sulfite reduction in Shewanella woodyi ATCC 51908

Class: Sulfur metabolism. Proteins placed by automatic annotation (unreviewed entries).

Member. Genes: Swoo_4456 (B1KK77), Swoo_4477 (B1KK97)
  [protein]-disulfide + hydrogen sulfide + 2 A + 3 H2O = [protein]-dithiol + sulfite + 2 AH2 + H(+) [RHEA:51676]
